One subsystem of Rhizophagus_irregularis_DAOM_181602=DAOM_197198_GEM (pwendering/RhiirGEM), a genome-scale metabolic model of Rhizophagus irregularis DAOM 181602=DAOM 197198: 207 reactions and 166 genes (part 1 of 2).

- 4_guanidinobutanamide + h2o <-> nh3 + 4_guanidinobutanoate in the cytoplasm. 4 guanidinobutanamide amidohydrolase (EC 3.5.1.4), encoded by OCT59_014575.
- h2o + 3_hydroxykynurenine <-> l_alanine + 3_hydroxyanthranilate + h_plus in the cytoplasm. 3 hydroxy l kynurenine hydrolase (EC 3.7.1.3), encoded by OCT59_005619.
- gsh + l_alanine <-> cys_gly + l gamma glutamyl l alanine in the cytoplasm. gamma glutamyltransferase (EC 2.3.2.2), encoded by OCT59_018403. Gibbs_energy_from_MetaCyc
- cys_gly + h2o -> glycine + l_cysteine in the cytoplasm. l cysteinylglycine dipeptidase (EC 3.4.11.1), encoded by GLOIN_2v1629844 or OCT59_023002 or GLOIN_2v1623454.
- glycine + acetaldehyde <-> l_threonine in the cytoplasm. l threonine acetaldehyde lyase glycine forming (EC 4.1.2.48), encoded by OCT59_012233.
- nad + l_threonine <-> nadh + h_plus + 2 amino acetoacetate in the cytoplasm. threonine dehydrogenase (EC 1.1.1.103), encoded by OCT59_010561.
- nadph + 3_dehydroshikimate + h_plus <-> shikimate + nadp in the cytoplasm. shikimate nadp plus 3 oxidoreductase (EC 1.1.1.25, 1.1.1.282), encoded by OCT59_021636.
- shikimate + atp <-> 3_phosphoshikimate + adp + h_plus in the cytoplasm. atp shikimate 3 phosphotransferase (EC 2.7.1.71), encoded by OCT59_021636.
- 3_phosphoshikimate + phosphoenolpyruvate <-> 5 o 1 carboxyvinyl 3 phosphoshikimate + phosphate in the cytoplasm. phosphoenolpyruvate 3 phosphoshikimate 5 o 1 carboxyvinyl transferase (EC 2.5.1.19), encoded by OCT59_021636.
- 5 o 1 carboxyvinyl 3 phosphoshikimate + h_plus -> phosphate + chorismate in the cytoplasm. 5 o 1 carboxyvinyl 3 phosphoshikimate phosphate lyase chorismate forming (EC 4.2.3.5), encoded by OCT59_000041.
- chorismate <-> prephenate in the cytoplasm. chorismate pyruvatemutase (EC 5.4.99.5), encoded by OCT59_000050.
- prephenate + h_plus <-> co2 + phenylpyruvate + h2o in the cytoplasm. prephenate hydro lyase (EC 4.2.1.51), encoded by OCT59_011381.
- phenylpyruvate + h_plus <-> co2 + alpha_tolualdehyde in the cytoplasm. phenylpyruvate carboxy lyase phenylacetaldehyde forming (EC 4.1.1.43, 4.1.4.3), encoded by OCT59_014553.
- l_glutamate + prephenate -> 2_oxoglutarate + l_arogenate in the cytoplasm. glutamate prephenate aminotransferase (EC 2.6.1.79), encoded by OCT59_016702.
- 2_oxoglutarate + 3_sulfinoalanine <-> 3_sulfinopyruvate + l_glutamate in the cytoplasm. 3 sulfino l alanine 2 oxoglutarate aminotransferase (EC 2.6.1.1), encoded by OCT59_022430.
- 3_sulfinopyruvate + h2o -> pyruvate + sulfite in the cytoplasm. 3 sulfinopyruvate hydrolysis (EC 3.13.1.-), no gene assigned. spontaneous;Gibbs_energy_from_MetaCyc
- l_glutamine + chorismate <-> l_glutamate + pyruvate + anthranilate + h_plus in the cytoplasm. chorismate pyruvate lyase amino accepting (EC 4.1.3.27), encoded by OCT59_019951.
- l_glutamine + d fructose 6 phosphate <-> l_glutamate + d glucosamine phosphate in the cytoplasm. l glutamine d fructose 6 phosphate isomerase deaminating (EC 2.6.1.16), encoded by OCT59_023033.
- imidazole acetol phosphate + l_glutamate + h_plus <-> 2_oxoglutarate + l histidinol phosphate in the cytoplasm. histidinol phosphate aminotransferase (EC 2.6.1.9), encoded by OCT59_018540 or OCT59_016534.
- l_glutamate + 3_phosphonooxypyruvate + h_plus <-> 2_oxoglutarate + phosphoserine in the cytoplasm. 3 phosphoserine 2 oxoglutarate aminotransferase (EC 2.6.1.52), encoded by OCT59_014627 or OCT59_014627.
- ornithine + 2_oxoglutarate <-> l_glutamate + l glutamate 5 semialdehyde in the cytoplasm. l ornithine 2 oxo acid aminotransferase (EC 2.6.1.13), encoded by OCT59_008184.
- l_glutamine + l_aspartate + atp + h2o <-> l_glutamate + l_asparagine + ppi + amp + h_plus in the cytoplasm. l aspartate l glutamine amido ligase amp forming (EC 6.3.5.4), encoded by OCT59_019776.
- l_valine + 2_oxoglutarate <-> l_glutamate + 3 methyl 2 oxobutanoate in the cytoplasm. l valine 2 oxoglutarate aminotransferase m0 (EC 2.6.1.42, 2.6.1.6), encoded by OCT59_029754.
- l_aspartate + 2_oxoglutarate <-> l_glutamate + oxaloacetate in the cytoplasm. l aspartate 2 oxoglutarate aminotransferase (EC 2.6.1.1), encoded by OCT59_022430.
- l_glutamate + nadph + h_plus + 2 aminoadipate 6 semialdehyde <-> nadp + h2o + saccharopine in the cytoplasm. n6 l 1 3 dicarboxypropyl l lysine nadp plus oxidoreductase (EC 1.5.1.10), encoded by OCT59_020587 or OCT59_020587. Gibbs_energy_from_MetaCyc
- nad + h2o + saccharopine -> nadh + 2_oxoglutarate + l_lysine + h_plus in the cytoplasm. n6 l 1 3 dicarboxypropyl l lysine nad plus oxidoreductase l lysine forming (EC 1.5.1.7), encoded by OCT59_008247.
- 2_oxoglutarate + l_lysine + nadph + h_plus -> nadp + h2o + saccharopine in the cytoplasm. n6 l 1 3 dicarboxypropyl l lysine nadp plus oxidoreductase l lysine forming (EC 1.5.1.8), encoded by OCT59_020587. wolfpsort_cytosol
- l_glutamate + 2 acetamido 5 oxopentanoate <-> 2_oxoglutarate + n_acetylornithine in the cytoplasm. n2 acetyl l ornithine 2 oxoglutarate aminotransferase (EC 2.6.1.11), encoded by OCT59_016332.
- 4 hydroxy l glutamate + 2_oxoglutarate <-> l_glutamate + 4 hydroxy 2 oxoglutarate in the cytoplasm. 4 hydroxy l glutamate 2 oxoglutarate aminotransferase (EC 2.6.1.23), encoded by OCT59_022430.
- l_glutamate + atp <-> adp + l glutamyl 5 phosphate in the cytoplasm. atp l glutamate 5 phosphotransferase (EC 2.7.2.11), encoded by OCT59_006407.
- nadh + 2 h_plus + l glutamyl 5 phosphate -> nad + phosphate + l glutamate 5 semialdehyde in the cytoplasm. glutamate 5 semialdehyde dehydrogenase (EC 1.2.1.41), encoded by OCT59_007149. direction_from_MetaCyc
- nad + l glutamate 5 semialdehyde + h2o -> l_glutamate + nadh + 2 h_plus in the cytoplasm. l glutamate 5 semialdehyde nad plus oxidoreductase (EC 1.2.1.88), encoded by OCT59_030074.
- nh3 + l_glutamate + atp -> l_glutamine + phosphate + adp in the cytoplasm. l glutamate ammonia ligase adp forming (EC 6.3.1.2), encoded by OCT59_019442 or OCT59_008095.
- l_glutamine + phosphoribulosylformimino aicar phosphate <-> d erythro imidazol glycerol phosphate + aicar + l_glutamate + h_plus in the cytoplasm. imidazole glycerol phosphate synthase (EC 4.3.2.10), encoded by OCT59_022755.
- d erythro imidazol glycerol phosphate <-> imidazole acetol phosphate + h2o in the cytoplasm. d erythro 1 imidazol 4 ylglycerol 3 phosphate hydro lyase (EC 4.2.1.19), encoded by OCT59_005641.
- l_glutamate + 2_oxoadipate <-> 2_oxoglutarate + l 2 aminoadipate in the cytoplasm. 2 aminoadipate aminotransferase (EC 2.6.1.39), encoded by OCT59_016702.
- 2_oxoglutarate + l_tyrosine <-> l_glutamate + p_hydroxyphenylpyruvate in the cytoplasm. tyrosine aminotransferase (EC 2.6.1.1, 2.6.1.5, 2.6.1.27, 2.6.1.57), encoded by OCT59_005121.
- l_glutamate + 4 methyl 2 oxopentanoate <-> 2_oxoglutarate + l_leucine in the cytoplasm. l leucine 2 oxoglutarate aminotransferase (EC 2.6.1.42), encoded by OCT59_029754.
- 2_oxoglutarate + gaba <-> l_glutamate + 4_oxobutanoate in the cytoplasm. gamma aminobutyrate transaminase (EC 2.6.1.19), encoded by OCT59_016332.
- l_methionine + 2_oxoglutarate <-> 4 methylthio 2 oxobutyrate + l_glutamate in the cytoplasm. methionine aminotransferase (EC 2.6.1.88), encoded by OCT59_016702.
- l_glutamine + 4 methylthio 2 oxobutyrate -> l_methionine + 2_oxoglutaramate in the cytoplasm. 4 methylthio 2 oxobutyrate transaminase (EC 2.6.1.117), encoded by OCT59_016702.
- l_methionine + atp + h2o + h_plus <-> phosphate + s adenosyl l methionine + ppi in the cytoplasm. atp l methionine s adenosyltransferase (EC 2.5.1.6), encoded by OCT59_026321 or OCT59_016583.
- s adenosyl l methionine + l_histidine <-> s adenosyl homocysteine + 1_methylhistidine + h_plus in the cytoplasm. s adenosyl l methionine l histidine n methyltransferase (EC 2.1.1.-), encoded by OCT59_028415 or OCT59_018852 or OCT59_021476.
- s adenosyl homocysteine + h2o -> homocysteine + adenosine in the cytoplasm. s adenosyl l homocysteine hydrolase (EC 3.3.1.1), encoded by OCT59_023333 or OCT59_020551. direction_from_MetaCyc
- homocysteine + l_serine <-> h2o + l_cystathionine in the cytoplasm. l serine hydro lyase (EC 4.2.1.22), encoded by OCT59_010502.
- h2o + l_cystathionine <-> nh3 + l_cysteine + 2_oxobutyrate in the cytoplasm. l cystathionine cysteine lyase 2 oxobutanoate forming (EC 4.4.1.1), encoded by OCT59_018152.
- l_cysteine + o succinyl l homoserine <-> cystathionine + succinate + h_plus in the cytoplasm. o succinylhomoserine thiol lyase (EC 2.5.1.48), encoded by OCT59_018399.
- l_cysteine + o acetyl l homoserine <-> acetate + cystathionine + h_plus in the cytoplasm. o acetyl l homoserine succinate lyase adding cysteine (EC 2.5.1.48), encoded by OCT59_018399.
- h2o + n_acetylornithine <-> acetate + ornithine in the cytoplasm. n2 acetyl l ornithine amidohydrolase (EC 3.5.1.14, 3.5.1.16), encoded by OCT59_004365.
- ornithine + h_plus <-> putrescine + co2 in the cytoplasm. l ornithine carboxy lyase putrescine forming (EC 4.1.1.17), encoded by OCT59_029635 or OCT59_029635.
- putrescine + s_adenosylmethioninamine <-> spermidine + 5_methylthioadenosine + h_plus in the cytoplasm. s adenosylmethioninamine putrescine 3 aminopropyltransferase (EC 2.5.1.16), encoded by OCT59_029633.
- spermidine [cytoplasm] + h2o [cytoplasm] + ubiquinone_6 [mitochondrion] <-> 4_aminobutanal [cytoplasm] + 1 3 propanediamine [cytoplasm] + ubiquinol_6 [mitochondrion]. spermidine acceptor oxidoreductase (EC 1.5.99.6), encoded by OCT59_021403.
- nad + 4_aminobutanal + h2o <-> nadh + gaba + 2 h_plus in the cytoplasm. 4 aminobutanal nad plus 1 oxidoreductase (EC 1.2.1.19), encoded by OCT59_023219.
- l aspartate 4 semialdehyde + nadph + h_plus -> l_homoserine + nadp in the cytoplasm. l homoserine nadp plus oxidoreductase (EC 1.1.1.3), encoded by OCT59_018165. direction_from_MetaCyc; Gibbs_energy_from_MetaCyc
- l_homoserine + acetyl_coa <-> o acetyl l homoserine + coa in the cytoplasm. acetyl coa l homoserine o acetyltransferase (EC 2.3.1.31), encoded by OCT59_028185 or OCT59_028185.
- o acetyl l homoserine + h2s -> acetate + homocysteine + h_plus in the cytoplasm. o acetyl l homoserine hydrogen sulfide s 3 amino 3 carboxypropyltransferase (EC 2.5.1.49), encoded by OCT59_006075. irreversible to eliminate SBC
- homocysteine + s adenosyl l methionine -> l_methionine + s adenosyl homocysteine + h_plus in the cytoplasm. s adenosyl l methionine l homocysteine s methyltransferase (EC 2.1.1.10), encoded by OCT59_010689.
- glycine + s adenosyl l methionine <-> s adenosyl homocysteine + h_plus + sarcosine in the cytoplasm. s adenosyl l methionine glycine n methyltransferase (EC 2.1.1.156, 2.1.1.162, 2.1.1.20), encoded by OCT59_007745.
- fumarylacetoacetate + h2o <-> fumarate + acetoacetate + h_plus in the cytoplasm. fumarylacetoacetate hydrolase (EC 3.7.1.2), encoded by OCT59_007399 or OCT59_007399.
- l_argininosuccinate <-> fumarate + l_arginine in the cytoplasm. 2 nomega l argininosuccinate arginine lyase fumarate forming (EC 4.3.2.1), encoded by OCT59_008757.
- l_arginine + h2o -> urea + ornithine in the cytoplasm. l arginine amidinohydrolase (EC 3.5.3.1), encoded by OCT59_006371.
- carbamoylphosphate + ornithine <-> phosphate + citrulline in the cytoplasm. ornithine carbamoyltransferase (EC 2.1.3.3), encoded by OCT59_019634.
- citrulline + l_aspartate + atp -> ppi + amp + l_argininosuccinate + h_plus in the cytoplasm. l citrulline l aspartate ligase amp forming (EC 6.3.4.5), encoded by OCT59_022664 or OCT59_022664. GiASS; Gibbs_energy_from_MetaCyc; direction_from_MetaCyc
- indoleglycerol_phosphate + l_serine <-> glyceraldehyde 3 phosphate + l_tryptophan + h2o + h_plus in the cytoplasm. l serine hydro lyase adding 1 c indol 3 ylglycerol 3 phosphate l tryptophan and glyceraldehyde 3 phosphate forming (EC 4.2.1.20), encoded by OCT59_005384.
- o2 + l_tryptophan <-> n_formylkynurenine in the cytoplasm. l tryptophan oxygen 2 3 oxidoreductase decyclizing (EC 1.13.11.11, 1.13.11.52), encoded by OCT59_017638.
- n_formylkynurenine + h2o <-> l_kynurenine + formate + h_plus in the cytoplasm. n formyl l kynurenine amidohydrolase (EC 3.5.1.9), encoded by OCT59_016702.
- l_kynurenine + h2o -> l_alanine + anthranilate + h_plus in the cytoplasm. l kynurenine hydrolase (EC 3.7.1.3), encoded by OCT59_005619.
- l_alanine + o2 + h2o -> nh3 + pyruvate + h2o2 in the cytoplasm. l amino acid oxidase (EC 1.4.3.2), encoded by OCT59_002300. direction_from_MetaCyc
- l_glutamine + pyruvate <-> l_alanine + 2_oxoglutaramate in the cytoplasm. glutamine pyruvate aminotransferase (EC 2.6.1.15), encoded by OCT59_005483. Rhodobacter sphaeroides gtlB
- h2o + ala_leu <-> l_alanine + l_leucine in the cytoplasm. cytosolic non specific dipeptidase (EC 3.4.13.18), encoded by OCT59_023187 or OCT59_023226 or OCT59_023225.
- l_alanine + glyoxalate <-> glycine + pyruvate in the cytoplasm. alanine glyoxylate aminotransferase (EC 2.6.1.44), encoded by OCT59_007177. Sc-Agx1;Gibbs_energy_from_MetaCyc
- l_allothreonine <-> glycine + acetaldehyde in the cytoplasm. l allothreonine acetaldehyde lyase (EC 4.1.2.48), encoded by OCT59_012233.
- glycine + o2 + h2o -> nh3 + glyoxalate + h2o2 in the cytoplasm. glycine oxygen oxidoreductase deaminating (EC 1.4.3.19), encoded by OCT59_002300.
- tetrahydrofolate + l_serine <-> glycine + 5 10 methylenetetrahydrofolate + h2o in the cytoplasm. serine hydroxymethyltransferase (EC 2.1.2.1), encoded by OCT59_011385 or OCT59_011128. Sc-Shm2;Gibbs_energy_from_MetaCyc
- h2o + 2_oxoglutaramate -> nh3 + 2_oxoglutarate in the cytoplasm. 2 oxoglutaramate amidase (EC 3.5.1.3), encoded by OCT59_008839. Gibbs_energy_from_MetaCyc
- nh3 + 2_oxoglutarate + nadph + h_plus <-> l_glutamate + nadp + h2o in the cytoplasm. l glutamate nadp oxidoreductase (EC 1.4.1.4), encoded by OCT59_022081 or OCT59_014593.
- l_isoleucine + 2_oxoglutarate <-> l_glutamate + s3 methyl 2 oxopentanoate in the cytoplasm. isoleucine transaminase (EC 2.6.1.42), encoded by OCT59_029754. Sc-Bat1;Gibbs_energy_from_MetaCyc
- 5 phospho alpha d ribose 1 diphosphate + anthranilate <-> n 5 phosphoribosyl anthranilate + ppi in the cytoplasm. n 5 phospho d ribosylanthranilate pyrophosphate phosphoribosyl transferase (EC 2.4.2.18), encoded by OCT59_004357.
- n 5 phosphoribosyl anthranilate + h_plus <-> 1 2 carboxyphenylamino 1 deoxyribulose 5 phosphate in the cytoplasm. n 5 phospho beta d ribosylanthranilate ketol isomerase (EC 5.3.1.24), encoded by OCT59_019951.
- 1 2 carboxyphenylamino 1 deoxyribulose 5 phosphate + h_plus <-> co2 + indoleglycerol_phosphate + h2o in the cytoplasm. 1 2 carboxyphenylamino 1 deoxy d ribulose 5 phosphate carboxy lyasecyclizing (EC 4.1.1.48), encoded by OCT59_019951.
- beta_alanine + atp + pantoate <-> ppi + amp + pantothenate + h_plus in the cytoplasm. pantothenate synthase (EC 6.3.2.1), encoded by OCT59_010745.
- s adenosyl l methionine + h_plus <-> s_adenosylmethioninamine + co2 in the cytoplasm. s adenosyl l methionine carboxy lyase 5 deoxy 5 adenosyl3 aminopropylmethylsulfonium forming (EC 4.1.1.50), encoded by OCT59_025124.
- 4 phospho l aspartate + nadph + 2 h_plus <-> l aspartate 4 semialdehyde + phosphate + nadp in the cytoplasm. aspartate semialdehyde dehydrogenase (EC 1.2.1.11), encoded by OCT59_017554.
- l aspartate 4 semialdehyde + nadh + h_plus -> nad + l_homoserine in the cytoplasm. l homoserine nad plus oxidoreductase (EC 1.1.1.3), encoded by OCT59_018165. direction_from_MetaCyc
- l_homoserine + atp <-> adp + o phospho l homoserine in the cytoplasm. atp l homoserine o phosphotransferase (EC 2.7.1.39), encoded by OCT59_025708.
- o phospho l homoserine + h2o -> phosphate + l_threonine in the cytoplasm. o phospho l homoserine phosphate lyase adding waterl threonine forming (EC 4.2.3.1), encoded by OCT59_022738.
- nad + 3 phospho d glycerate <-> nadh + 3_phosphonooxypyruvate + 2 h_plus in the cytoplasm. 3 phospho d glycerate nad plus 2 oxidoreductase (EC 1.1.1.95), encoded by OCT59_022407 or OCT59_022407.
- nadph + 2 h_plus + l glutamyl 5 phosphate -> phosphate + l glutamate 5 semialdehyde + nadp in the cytoplasm. glutamate 5 semialdehyde dehydrogenase (EC 1.2.1.41), encoded by OCT59_007149. direction_from_MetaCyc
- l glutamate 5 semialdehyde <-> 1 pyrroline 5 carboxylate + h2o in the cytoplasm. l glutamate 5 semialdehyde dehydratase spontaneous, no gene assigned. Gibbs_energy_from_MetaCyc
- 1 pyrroline 5 carboxylate + nadph + h_plus -> l_proline + nadp in the cytoplasm. pyrroline 5 carboxylate reductase (EC 1.5.1.2), no gene assigned. Gibbs_energy_from_MetaCyc
- nad + indoleacetaldehyde + h2o <-> indoleacetate + nadh + 2 h_plus in the cytoplasm. indole 3 acetaldehyde nad plus oxidoreductase (EC 1.2.1.3), encoded by OCT59_001963.
- 3_indoleacetonitrile + 2 h2o <-> nh3 + indoleacetate in the cytoplasm. 3 indoleacetonitrile aminohydrolase (EC 3.5.5.1), encoded by OCT59_026179.
- 2 l_cysteine + nadp <-> l_cystine + nadph + h_plus in the cytoplasm. nadph coa glutathione oxidoreductase (EC 1.8.1.6), encoded by OCT59_004258.
- 3s 3 hydroxy 3 methylglutaryl coa + coa + h_plus <-> acetoacetyl_coa + acetyl_coa + h2o in the cytoplasm. acetyl coa acetoacetyl coa c acetyltransferase (EC 2.3.3.10), encoded by OCT59_014642.
- 3 methyl 2 oxobutanoate + acetyl_coa + h2o -> coa + h_plus + 2_isopropylmalate in the cytoplasm. acetyl coa 3 methyl 2 oxobutanoate c acetyltransferase (EC 2.3.3.13), encoded by OCT59_014551.
- atp + 5 methylthio d ribose <-> adp + h_plus + s methyl 5 thio d ribose 1 phosphate in the cytoplasm. atp s5 methyl 5 thio d ribose 1 phosphotransferase (EC 2.7.1.100), encoded by OCT59_010864.
- atp + nadph + h_plus + l 2 aminoadipate <-> ppi + amp + nadp + 2 aminoadipate 6 semialdehyde in the cytoplasm. l aminoadipate semialdehyde dehydrogenase (EC 1.2.1.31), encoded by OCT59_016692 or OCT59_014513. Gibbs_energy_from_MetaCyc; two-step reaction
- phosphate + 5_methylthioadenosine <-> adenine + h_plus + s methyl 5 thio d ribose 1 phosphate in the cytoplasm. s methyl 5' thioadenosine phosphate s methyl 5 thio alpha d ribosyl transferase (EC 2.4.2.28), encoded by OCT59_029279.
- h_plus + l_arogenate -> l_phenylalanine + co2 + h2o in the cytoplasm. l arogenate hydro lyase (EC 4.2.1.51), encoded by OCT59_011381.
- l_phenylalanine + o2 + tetrahydrobiopterin <-> l_tyrosine + 4a_hydroxytetrahydrobiopterin in the cytoplasm. l phenylalanine tetrahydrobiopterin oxygen oxidoreductase (EC 1.14.16.1), encoded by OCT59_022935.
- o2 + h2o + l_tyrosine -> nh3 + p_hydroxyphenylpyruvate + h2o2 in the cytoplasm. l tyrosine oxygen oxidoreductase deaminating (EC 1.4.3.2), encoded by OCT59_002300.
- p_hydroxyphenylpyruvate + o2 -> homogentisate + co2 in the cytoplasm. 4 hydroxyphenylpyruvate dioxygenase (EC 1.13.11.27), encoded by OCT59_001855. Ath-Hpd; Gibbs_energy_from_MetaCyc
- homogentisate + o2 -> 4_maleylacetoacetate + h_plus in the cytoplasm. homogentisate oxygen 1 2 oxidoreductase decyclizing (EC 1.13.11.5), encoded by OCT59_005202.
- 4_maleylacetoacetate <-> fumarylacetoacetate in the cytoplasm. 4 maleylacetoacetate cis trans isomerase (EC 5.2.1.2), encoded by OCT59_023327.
- h_plus + 2 isopropyl 3 oxosuccinate -> 4 methyl 2 oxopentanoate + co2 in the cytoplasm. 2 oxo 4 methyl 3 carboxypentanoate decarboxylation, no gene assigned. spontaneous, direction_from_MetaCyc

Subsystem: Amino acid metabolism